ADP-L-glycero-beta-D-manno-heptose biosynthesis in Komagataeibacter diospyri

Class: Nucleotide-sugar biosynthesis. Proteins placed by automatic annotation (unreviewed entries).

Sub-pathway: ADP-L-glycero-beta-D-manno-heptose from D-glycero-beta-D-manno-heptose 7-phosphate
Step 3 of 4: D-glycero-beta-D-manno-heptose 1-phosphate adenylyltransferase (EC 2.7.7.70); D-glycero-beta-D-manno-heptose-7-phosphate kinase (EC 2.7.1.167). Genes: rfaE (MSKU9_1910, A0A4P5NQM3)
  D-glycero-beta-D-manno-heptose 1-phosphate + ATP + H(+) = ADP-D-glycero-beta-D-manno-heptose + diphosphate [RHEA:27465]
  D-glycero-beta-D-manno-heptose 7-phosphate + ATP = D-glycero-beta-D-manno-heptose 1,7-bisphosphate + ADP + H(+) [RHEA:27473]
Step 4 of 4: ADP-glyceromanno-heptose 6-epimerase (EC 5.1.3.20). Genes: rfaD (MSKU9_2624, A0A4P5NSH7)
  ADP-D-glycero-beta-D-manno-heptose = ADP-L-glycero-beta-D-manno-heptose [RHEA:17577]
